Trehalose biosynthesis in Pseudoxanthomonas wuyuanensis

Class: Glycan biosynthesis. Proteins placed by automatic annotation (unreviewed entries).

Member: alpha,alpha-trehalose-phosphate synthase (UDP-forming) (EC 2.4.1.15). Genes: SAMN06296416_10857 (A0A286DB33)
  D-glucose 6-phosphate + UDP-alpha-D-glucose = alpha,alpha-trehalose 6-phosphate + UDP + H(+) [RHEA:18889]
Member: trehalose-phosphatase (EC 3.1.3.12). Genes: SAMN06296416_10855 (A0A286DB44)
  alpha,alpha-trehalose 6-phosphate + H2O = alpha,alpha-trehalose + phosphate [RHEA:23420]
